RNA degradation - Cellvibrio japonicus
KEGG pathway cja03018
Organism: Cellvibrio japonicus (Prokaryotes > Bacteria > other Gammaproteobacteria > Cellvibrio)
The steps and any description are KEGG's general ones. This genome's genes are matched to them by orthology.
Class: Genetic Information Processing > Folding, sorting and degradation

## Genes
CJA_0465: hydrolase, NUDIX family [K08311; EC 3.6.1.-]
CJA_1667: ribonuclease, Rne/Rng family protein [K08300; EC 3.1.26.12]
CJA_0969: ATP-dependent RNA helicase RhlB [K03732; EC 5.6.2.7]
eno (CJA_2225): phosphopyruvate hydratase [K01689; EC 4.2.1.11]
CJA_0440: polyribonucleotide nucleotidyltransferase [K00962; EC 2.7.7.8]
CJA_1641: ATP-dependent RNA helicase, DEAD box family [K11927; EC 5.6.2.7]
CJA_1706: Superfamily II DNA and RNA helicase [K11927; EC 5.6.2.7]
CJA_2995: putative ribonuclease R [K12573; EC 3.1.13.1]
deaD-1 (CJA_1979): ATP-dependent RNA helicase DeaD [K05592; EC 5.6.2.7]
recQ (CJA_0125): ATP-dependent DNA helicase RecQ [K03654; EC 5.6.2.4]
rho (CJA_0361): transcription termination factor Rho [K03628]
dnaK (CJA_3347): chaperone protein DnaK [K04043]
groL (CJA_2646): chaperonin GroEL [K04077; EC 5.6.1.7]
hfq (CJA_3079): Hfq protein [K03666]
ppk (CJA_3560): polyphosphate kinase [K00937; EC 2.7.4.1]
CJA_1575: polyphosphate kinase family protein [K22468; EC 2.7.4.34]
pcnB (CJA_0388): polynucleotide adenylyltransferase [K00970; EC 2.7.7.19]
